Clusters of the STRING functional association network
Organism: Malus domestica

ZCF37, and Basic helix-loop-helix leucine zipper transcription factor: DVH24_012562, DVH24_012594, DVH24_020556, DVH24_024243, DVH24_023007
Uncharacterised conserved protein UCP031279, and Conserved hypothetical protein CHP01589, plant: DVH24_033656, DVH24_012575, DVH24_039621, DVH24_040867, DVH24_020582
Mixed, incl. Trihelix transcription factor ASIL1/2-like, and Developmental regulator, ULTRAPETALA: DVH24_028297, DVH24_027514, DVH24_027762, DVH24_027800, DVH24_027830, DVH24_033704, DVH24_012310, DVH24_012700, DVH24_028867, DVH24_029329, DVH24_012341, DVH24_033711, DVH24_029291, DVH24_029620, DVH24_030010, DVH24_039693, DVH24_004770, DVH24_040928, DVH24_004496, DVH24_036141, DVH24_005791, DVH24_036755, DVH24_026949, DVH24_041767, DVH24_026946, DVH24_026956, DVH24_041815, DVH24_021832, DVH24_028605, DVH24_017296, DVH24_000169, DVH24_000177, DVH24_031553, DVH24_000163, DVH24_032706, DVH24_032203, DVH24_000162, DVH24_000492, DVH24_000170, DVH24_020511, DVH24_020860, DVH24_024393, DVH24_008666, DVH24_035818, DVH24_010393, DVH24_035801, DVH24_035802, DVH24_001163, DVH24_014758, DVH24_004341, DVH24_015321, DVH24_002871, DVH24_038970, DVH24_017939, DVH24_038287, DVH24_025884, DVH24_022894, DVH24_026330, AP2D42
Mixed, incl. Trihelix transcription factor ASIL1/2-like, and Spliceosomal complex assembly: DVH24_027514, DVH24_027762, DVH24_027800, DVH24_012310, DVH24_012700, DVH24_028867, DVH24_033711, DVH24_029291, DVH24_029620, DVH24_039693, DVH24_004770, DVH24_040928, DVH24_004496, DVH24_036141, DVH24_005791, DVH24_036755, DVH24_026949, DVH24_026946, DVH24_026956, DVH24_021832, DVH24_017296, DVH24_000169, DVH24_000177, DVH24_031553, DVH24_000163, DVH24_000162, DVH24_000492, DVH24_000170, DVH24_020511, DVH24_008666, DVH24_035818, DVH24_035801, DVH24_035802, DVH24_001163, DVH24_014758, DVH24_015321, DVH24_038970, DVH24_017939, AP2D42
Mixed, incl. Trihelix transcription factor ASIL1/2-like, and Myb/SANT-like DNA-binding domain 4: DVH24_027762, DVH24_012700, DVH24_028867, DVH24_036141, DVH24_036755, DVH24_021832, DVH24_000169, DVH24_000177, DVH24_031553, DVH24_000163, DVH24_000162, DVH24_000492, DVH24_000170, DVH24_020511, DVH24_035818, DVH24_014758, DVH24_015321, AP2D42
Myb/SANT-like DNA-binding domain, and Myb/SANT-like DNA-binding domain 4: DVH24_027762, DVH24_012700, DVH24_028867, DVH24_036141, DVH24_036755, DVH24_021832, DVH24_031553, DVH24_000492, DVH24_020511, DVH24_035818, DVH24_014758, DVH24_015321, AP2D42
Mixed, incl. Trihelix transcription factor ASIL1/2-like, and Maintenance of shoot apical meristem identity: DVH24_027762, DVH24_028867, DVH24_036755, DVH24_031553, DVH24_000492, DVH24_014758
Myb/SANT-like DNA-binding domain, and Myb/SANT-like DNA-binding domain 4: DVH24_012700, DVH24_021832, DVH24_020511, DVH24_015321, AP2D42
Mixed, incl. Spliceosomal complex assembly, and ATP11 protein: DVH24_027514, DVH24_027800, DVH24_012310, DVH24_033711, DVH24_029620, DVH24_039693, DVH24_004770, DVH24_040928, DVH24_004496, DVH24_005791, DVH24_017296, DVH24_008666, DVH24_035801, DVH24_001163, DVH24_038970
Spliceosomal complex assembly, and Protein serine/threonine/tyrosine kinase activity: DVH24_027514, DVH24_033711, DVH24_029620, DVH24_039693, DVH24_004770, DVH24_040928, DVH24_004496, DVH24_005791, DVH24_008666, DVH24_038970
Mixed, incl. Developmental regulator, ULTRAPETALA, and Thermonuclease active site: DVH24_028297, DVH24_027830, DVH24_033704, DVH24_029329, DVH24_012341, DVH24_030010, DVH24_041767, DVH24_041815, DVH24_028605, DVH24_032706, DVH24_032203, DVH24_020860, DVH24_024393, DVH24_010393, DVH24_004341, DVH24_002871, DVH24_038287, DVH24_025884, DVH24_022894, DVH24_026330
Mixed, incl. Protein EMBRYONIC FLOWER 1, and PRC1 complex: DVH24_027830, DVH24_012341, DVH24_041767, DVH24_041815, DVH24_032706, DVH24_020860, DVH24_002871, DVH24_038287
MADF domain, and Specification of plant organ identity: DVH24_030010, DVH24_028605, DVH24_032203, DVH24_010393, DVH24_026330
Mixed, incl. Domain of unknown function DUF569, and CYC/TB1, R domain: DVH24_028057, DVH24_028376, DVH24_027794, DVH24_007114, DVH24_037081, DVH24_037155, DVH24_007097, DVH24_037437, DVH24_007377, DVH24_007359, DVH24_012538, DVH24_030148, DVH24_019862, DVH24_039564, DVH24_040519, DVH24_040764, DVH24_004533, DVH24_032970, DVH24_032974, DVH24_042028, AUX/IAA7.1, DVH24_032907, DVH24_037671, DVH24_017494, DVH24_034393, DVH24_031587, DVH24_031855, DVH24_031933, DVH24_032133, DVH24_031854, DVH24_032130, DVH24_020628, DVH24_020970, DVH24_033369, DVH24_007997, DVH24_008759, DVH24_024857, DVH24_035968, DVH24_008364, DVH24_009683, DVH24_001402, DVH24_006244, DVH24_025945, DVH24_026348, DVH24_022459
Mixed, incl. CYC/TB1, R domain, and Pentatricopeptide repeat-containing protein THA8L-like: DVH24_028057, DVH24_028376, DVH24_027794, DVH24_037081, DVH24_037437, DVH24_007377, DVH24_007359, DVH24_012538, DVH24_030148, DVH24_039564, DVH24_040519, DVH24_004533, DVH24_032970, DVH24_032974, DVH24_042028, AUX/IAA7.1, DVH24_032907, DVH24_031587, DVH24_031933, DVH24_032133, DVH24_032130, DVH24_020628, DVH24_020970, DVH24_033369, DVH24_008759, DVH24_024857, DVH24_035968, DVH24_008364, DVH24_009683, DVH24_001402, DVH24_025945, DVH24_026348, DVH24_022459
Mixed, incl. Pentatricopeptide repeat-containing protein THA8L-like, and Leaf morphogenesis: DVH24_028057, DVH24_027794, DVH24_037081, DVH24_037437, DVH24_007377, DVH24_012538, DVH24_030148, DVH24_039564, DVH24_040519, DVH24_004533, DVH24_032970, DVH24_032974, DVH24_042028, AUX/IAA7.1, DVH24_032907, DVH24_031587, DVH24_031933, DVH24_020628, DVH24_020970, DVH24_033369, DVH24_035968, DVH24_008364, DVH24_009683, DVH24_001402, DVH24_025945, DVH24_026348
Mixed, incl. Leaf morphogenesis, and SPX domain-containing protein: DVH24_028057, DVH24_027794, DVH24_037081, DVH24_037437, DVH24_007377, DVH24_012538, DVH24_030148, DVH24_039564, DVH24_042028, AUX/IAA7.1, DVH24_031587, DVH24_031933, DVH24_020628, DVH24_020970, DVH24_033369, DVH24_035968, DVH24_008364, DVH24_001402, DVH24_025945, DVH24_026348
Mixed, incl. SPX domain-containing protein, and Response to herbicide: DVH24_037081, DVH24_007377, DVH24_030148, DVH24_042028, DVH24_031933, DVH24_020628, DVH24_035968, DVH24_001402, DVH24_025945, DVH24_026348
SPX domain-containing protein, and Response to herbicide: DVH24_037081, DVH24_007377, DVH24_031933, DVH24_035968, DVH24_001402
Polysaccharide biosynthesis, and Transcription factor, TCP: DVH24_037437, DVH24_039564, AUX/IAA7.1, DVH24_031587, DVH24_033369
Pentatricopeptide repeat-containing protein THA8L-like, and Protein NLP, PB1 domain: DVH24_004533, DVH24_032970, DVH24_032974, DVH24_032907, DVH24_009683
Domain of unknown function DUF569, and LIM domain: DVH24_037155, DVH24_019862, DVH24_031855, DVH24_031854, DVH24_007997
Mixed, incl. PHO1, SPX domain, and Ninja family: DVH24_037080, DVH24_037232, DVH24_036988, DVH24_007528, DVH24_007083, DVH24_007211, DVH24_007049, DVH24_007239, DVH24_029217, DVH24_033741, DVH24_023586, DVH24_040785, DVH24_040219, DVH24_040292, DVH24_040639, DVH24_040669, DVH24_040822, DVH24_040608, DVH24_040350, DVH24_040958, DVH24_041698, DVH24_028560, DVH24_031934, DVH24_024898, DVH24_009135, DVH24_010359
Mixed, incl. PHO1, SPX domain, and Transcription factor IBH1-like: DVH24_037080, DVH24_037232, DVH24_007528, DVH24_007083, DVH24_007211, DVH24_007049, DVH24_007239, DVH24_033741, DVH24_023586, DVH24_040785, DVH24_040219, DVH24_040292, DVH24_040639, DVH24_040669, DVH24_040822, DVH24_040350, DVH24_040958, DVH24_031934, DVH24_024898, DVH24_009135
Mixed, incl. PHO1, SPX domain, and Transcription factor IBH1-like: DVH24_007528, DVH24_007083, DVH24_007211, DVH24_007049, DVH24_007239, DVH24_033741, DVH24_023586, DVH24_040785, DVH24_040292, DVH24_040639, DVH24_040669, DVH24_040822, DVH24_040350, DVH24_040958, DVH24_024898
Mixed, incl. Transcription factor IBH1-like, and Remorin, C-terminal: DVH24_007528, DVH24_007083, DVH24_007049, DVH24_007239, DVH24_033741, DVH24_040785, DVH24_040639, DVH24_040822, DVH24_040350, DVH24_040958
Mixed, incl. Transcription factor IBH1-like, and Remorin, C-terminal: DVH24_007083, DVH24_007239, DVH24_040822, DVH24_040350, DVH24_040958
Mixed, incl. Transcription factor IBH1-like, and Remorin, C-terminal: DVH24_007528, DVH24_007049, DVH24_033741, DVH24_040785, DVH24_040639
Ninja family, and Lytic transglycolase: DVH24_036988, DVH24_029217, DVH24_041698, DVH24_028560, DVH24_010359
Mixed, incl. Regulation of myeloid cell differentiation, and Late embryogenesis abundant protein: DVH24_012622, DVH24_025458, DVH24_042638, DVH24_039650, DVH24_041383, DVH24_041348, DVH24_034345, DVH24_020329, DVH24_020325, DVH24_007856, DVH24_018123, DVH24_022336
Late embryogenesis abundant protein, and RNA polymerase, subunit H/Rpb5, conserved site: DVH24_042638, DVH24_041383, DVH24_007856, DVH24_018123, DVH24_022336
Mixed, incl. Regulation of myeloid cell differentiation: DVH24_012622, DVH24_025458, DVH24_039650, DVH24_041348, DVH24_020329, DVH24_020325
Mostly uncharacterized, incl. Domain of unknown function DUF3475, and Putative nucleotide-diphospho-sugar transferase At1g28695/At4g15970-like: DVH24_018623, DVH24_007560, DVH24_007053, DVH24_015494, DVH24_025371, DVH24_013481, DVH24_025495, DVH24_025368, DVH24_033723, DVH24_012246, DVH24_012738, DVH24_030190, DVH24_019354, DVH24_029294, DVH24_019385, DVH24_001936, DVH24_019810, DVH24_001809, DVH24_002243, DVH24_040936, DVH24_005172, DVH24_041279, DVH24_036467, DVH24_004785, DVH24_027361, DVH24_021801, DVH24_014366, DVH24_032355, DVH24_000261, DVH24_020061, DVH24_020278, DVH24_020365, DVH24_014256, DVH24_013701, DVH24_020974, DVH24_024483, DVH24_011956, DVH24_013899, DVH24_014048, DVH24_024006, DVH24_008952, DVH24_007851, DVH24_009197, DVH24_010719, DVH24_001102, DVH24_001520, DVH24_015066, DVH24_000899, DVH24_002575, DVH24_015063, DVH24_038163, DVH24_025866, DVH24_005423, DVH24_025867, DVH24_014642, DVH24_025691, DVH24_022585
Mixed, incl. Domain of unknown function DUF3475, and Secondary cell wall: DVH24_018623, DVH24_013481, DVH24_025495, DVH24_012246, DVH24_030190, DVH24_019354, DVH24_029294, DVH24_019385, DVH24_001936, DVH24_019810, DVH24_001809, DVH24_002243, DVH24_005172, DVH24_004785, DVH24_021801, DVH24_020061, DVH24_020278, DVH24_014256, DVH24_013701, DVH24_020974, DVH24_011956, DVH24_007851, DVH24_010719, DVH24_001102, DVH24_000899, DVH24_038163, DVH24_005423, DVH24_014642, DVH24_025691, DVH24_022585
Mixed, incl. Secondary cell wall, and Domain of unknown function DUF3475: DVH24_025495, DVH24_012246, DVH24_019385, DVH24_019810, DVH24_001809, DVH24_002243, DVH24_005172, DVH24_004785, DVH24_014256, DVH24_013701, DVH24_020974, DVH24_011956, DVH24_001102, DVH24_005423, DVH24_014642, DVH24_025691, DVH24_022585
Mixed, incl. Secondary cell wall, and Regulation of cell wall macromolecule metabolic process: DVH24_025495, DVH24_012246, DVH24_019385, DVH24_002243, DVH24_005172, DVH24_014256, DVH24_020974, DVH24_011956, DVH24_001102, DVH24_005423, DVH24_014642, DVH24_022585
Secondary cell wall: DVH24_025495, DVH24_014256, DVH24_001102, DVH24_005423, DVH24_014642
Mixed, incl. Interactor of constitutive active ROPs, and Transport of virus in multicellular host: DVH24_018623, DVH24_030190, DVH24_019354, DVH24_029294, DVH24_001936, DVH24_021801, DVH24_020061, DVH24_007851, DVH24_010719, DVH24_000899, DVH24_038163
Interactor of constitutive active ROPs, and P21-Rho-binding domain: DVH24_019354, DVH24_021801, DVH24_020061, DVH24_010719, DVH24_000899, DVH24_038163
Transport of virus in multicellular host, and Glycosyl transferase, family 28, C-terminal: DVH24_018623, DVH24_030190, DVH24_029294, DVH24_001936, DVH24_007851
